Type X secretion system in Turicimonas muris YL45

Genome GCF_016696765.1 (Betaproteobacteria); 1 of 6 orthologous groups present.

- LydA, LydA family holin, phage or type X secretion system component (COG6081): I5Q81_RS09585 (WP_066590702.1, 127 aa)
Not found in this genome: ChiW (COG6077), ChiX (COG6078), ChiY (COG6079), ChiZ (COG6080), ZliS (COG3926)
